Organism: Nicotiana tomentosiformis
Source: PlantRegMap

Genes with the motif in their promoter (364):
LOC104084737, LOC104084893, LOC104084926, LOC104084929, LOC104084954, LOC104084978, LOC104085323, LOC104085324, LOC104085421, LOC104085467, LOC104085598, LOC104085693, LOC104085858, LOC104085864, LOC104085908, LOC104086005, LOC104086061, LOC104086342, LOC104086604, LOC104086616, LOC104086792, LOC104086929, LOC104086988, LOC104087030, LOC104087054,
LOC104087082, LOC104087447, LOC104087553, LOC104087735, LOC104087790, LOC104087851, LOC104087854, LOC104088157, LOC104088210, LOC104088413, LOC104088522, LOC104088710, LOC104088742, LOC104088743, LOC104088778, LOC104088952, LOC104088966, LOC104089205, LOC104089213, LOC104089334, LOC104089511, LOC104089601, LOC104089698, LOC104089723, LOC104089883,
LOC104089890, LOC104090024, LOC104090053, LOC104090142, LOC104090250, LOC104090311, LOC104090317, LOC104090363, LOC104090366, LOC104090477, LOC104090587, LOC104090782, LOC104090798, LOC104090909, LOC104091180, LOC104091181, LOC104091322, LOC104091394, LOC104091411, LOC104091485, LOC104091554, LOC104091558, LOC104091565, LOC104091594, LOC104091721,
LOC104091792, LOC104091819, LOC104091990, LOC104092015, LOC104092030, LOC104092165, LOC104092282, LOC104092356, LOC104092382, LOC104092702, LOC104092766, LOC104092779, LOC104092787, LOC104092796, LOC104092810, LOC104093236, LOC104093366, LOC104093714, LOC104093921, LOC104093958, LOC104094000, LOC104094049, LOC104094077, LOC104094127, LOC104094315,
LOC104094396, LOC104094514, LOC104094606, LOC104094649, LOC104094843, LOC104095127, LOC104095454, LOC104095486, LOC104095511, LOC104095536, LOC104095637, LOC104095937, LOC104096020, LOC104096131, LOC104096215, LOC104096447, LOC104096489, LOC104096551, LOC104096715, LOC104096718, LOC104096740, LOC104097031, LOC104097034, LOC104097086, LOC104097094,
LOC104097109, LOC104097111, LOC104097137, LOC104097172, LOC104097173, LOC104097180, LOC104097194, LOC104097279, LOC104097350, LOC104097559, LOC104097603, LOC104097701, LOC104097878, LOC104097904, LOC104097919, LOC104097940, LOC104097990, LOC104098142, LOC104098249, LOC104098258, LOC104098340, LOC104098399, LOC104098436, LOC104098499, LOC104098530,
LOC104098571, LOC104098593, LOC104098754, LOC104098829, LOC104098894, LOC104099265, LOC104099294, LOC104099310, LOC104099370, LOC104099405, LOC104099540, LOC104099550, LOC104099591, LOC104099615, LOC104099724, LOC104100001, LOC104100286, LOC104100459, LOC104100464, LOC104100541, LOC104100625, LOC104100713, LOC104100854, LOC104100977, LOC104101034,
LOC104101060, LOC104101110, LOC104101205, LOC104101262, LOC104101840, LOC104101850, LOC104101889, LOC104102047, LOC104102061, LOC104102364, LOC104102641, LOC104102873, LOC104102895, LOC104103098, LOC104103208, LOC104103254, LOC104103361, LOC104103490, LOC104103706, LOC104103868, LOC104103982, LOC104104001, LOC104104043, LOC104104084, LOC104104099,
LOC104104119, LOC104104129, LOC104104152, LOC104104180, LOC104104220, LOC104104560, LOC104104578, LOC104104874, LOC104104875, LOC104105255, LOC104105406, LOC104105500, LOC104105506, LOC104105724, LOC104105726, LOC104105853, LOC104106046, LOC104106081, LOC104106318, LOC104106350, LOC104106649, LOC104106794, LOC104106983, LOC104107150, LOC104107219,
LOC104107676, LOC104107691, LOC104107709, LOC104107964, LOC104107992, LOC104108097, LOC104108115, LOC104108277, LOC104108375, LOC104108627, LOC104108825, LOC104108833, LOC104108971, LOC104109027, LOC104109189, LOC104109269, LOC104109404, LOC104109580, LOC104109581, LOC104109763, LOC104109788, LOC104109838, LOC104109884, LOC104109934, LOC104109971,
LOC104110090, LOC104110200, LOC104110268, LOC104110276, LOC104110550, LOC104110554, LOC104110793, LOC104110849, LOC104111068, LOC104111148, LOC104111386, LOC104111531, LOC104111610, LOC104111698, LOC104111946, LOC104112016, LOC104112071, LOC104112076, LOC104112078, LOC104112099, LOC104112217, LOC104112278, LOC104112405, LOC104112419, LOC104112460,
LOC104112579, LOC104112899, LOC104112937, LOC104113118, LOC104113347, LOC104113592, LOC104113613, LOC104113645, LOC104113996, LOC104114130, LOC104114238, LOC104114268, LOC104114635, LOC104114678, LOC104114698, LOC104114890, LOC104114993, LOC104114996, LOC104115029, LOC104115048, LOC104115196, LOC104115256, LOC104115373, LOC104115456, LOC104115478,
LOC104115846, LOC104115964, LOC104116074, LOC104116105, LOC104116111, LOC104116113, LOC104116238, LOC104116273, LOC104116292, LOC104116337, LOC104116504, LOC104116669, LOC104116677, LOC104116729, LOC104117048, LOC104117207, LOC104117279, LOC104117374, LOC104117553, LOC104117693, LOC104117752, LOC104117754, LOC104117768, LOC104117808, LOC104117916,
LOC104117923, LOC104117981, LOC104117987, LOC104118088, LOC104118265, LOC104118464, LOC104118476, LOC104118483, LOC104118597, LOC104118801, LOC104118806, LOC104118835, LOC104118984, LOC104119012, LOC104119247, LOC104119277, LOC104119352, LOC104119454, LOC104119634, LOC104119751, LOC104119771, LOC104120045, LOC104120111, LOC104120333, LOC104120573,
LOC104120598, LOC104120754, LOC104120809, LOC104120878, LOC104120902, LOC104120999, LOC104121064, LOC104121112, LOC104121250, TRNAC-GCA, TRNAK-UUU, TRNAL-CAA, TRNAT-UGU, TRNAV-AAC

Regulon: LOC104088622 targets
